Pathway: Virion - Hepatitis viruses - Aureococcus anophagefferens
KEGG pathway aaf03272
Organism: Aureococcus anophagefferens (Eukaryotes > Protists > Stramenopiles > Pelagophytes)
Derived from the reference map by orthology, which does not show that the pathway is active here.
Class: Genetic Information Processing > Information processing in viruses

## Genes
- AURANDRAFT_58561: hypothetical protein [K01278; EC 3.4.14.5]
- AURANDRAFT_25840: hypothetical protein [K12197]
- AURANDRAFT_31558: hypothetical protein [K12194]
- AURANDRAFT_35137: hypothetical protein [K12194]
- AURANDRAFT_18406: hypothetical protein [K12196]
